Vitamin B6 metabolism - Candidatus Accumulibacter phosphatis
KEGG pathway app00750
Organism: Candidatus Accumulibacter phosphatis (Prokaryotes > Bacteria > Betaproteobacteria > Accumulibacter)
Genes are placed on KEGG's reference pathway by orthology. The organism may not use every step.
Class: Metabolism > Metabolism of cofactors and vitamins

[Pyridoxal phosphate biosynthesis, erythrose-4P => pyridoxal-P (module M00124, partly present)]
(1) D-Erythrose 4-phosphate <=> 4-Phospho-D-erythronate. Reaction R01825. No gene is listed for this step.
(2) 4-Phospho-D-erythronate <=> 2-Oxo-3-hydroxy-4-phosphobutanoate. Reaction R04210. No gene is listed for this step.
(3) 2-Oxo-3-hydroxy-4-phosphobutanoate <=> O-Phospho-4-hydroxy-L-threonine. O-Phospho-4-hydroxy-L-threonine + 2-Oxoglutarate <=> 2-Oxo-3-hydroxy-4-phosphobutanoate + L-Glutamate (R05085, EC 2.6.1.52). Catalysed by phosphoserine aminotransferase: CAP2UW1_2564.
(4) O-Phospho-4-hydroxy-L-threonine => 2-Amino-3-oxo-4-phosphonooxybutyrate. O-Phospho-4-hydroxy-L-threonine + NAD+ <=> 2-Amino-3-oxo-4-phosphonooxybutyrate + NADH + H+ (R05681, EC 1.1.1.262). Catalysed by 4-hydroxythreonine-4-phosphate dehydrogenase: CAP2UW1_0809.
(5) 2-Amino-3-oxo-4-phosphonooxybutyrate => 3-Amino-2-oxopropyl phosphate. 2-Amino-3-oxo-4-phosphonooxybutyrate <=> 3-Amino-2-oxopropyl phosphate + CO2 (R07406, EC 1.1.1.262). Catalysed by 4-hydroxythreonine-4-phosphate dehydrogenase: CAP2UW1_0809.
(6) 3-Amino-2-oxopropyl phosphate => Pyridoxine phosphate. 3-Amino-2-oxopropyl phosphate + 1-Deoxy-D-xylulose 5-phosphate <=> Pyridoxine phosphate + Orthophosphate + 2 H2O (R05838, EC 2.6.99.2). Catalysed by pyridoxine 5-phosphate synthase: CAP2UW1_1553.
(7) Pyridoxine phosphate => Pyridoxal phosphate. Pyridoxine phosphate + Oxygen <=> Hydrogen peroxide + Pyridoxal phosphate (R00278, EC 1.4.3.5). Catalysed by pyridoxamine 5'-phosphate oxidase: CAP2UW1_1090.

[Further reactions]
* O-Phospho-4-hydroxy-L-threonine => 4-Hydroxy-L-threonine. O-Phospho-4-hydroxy-L-threonine + H2O <=> 4-Hydroxy-L-threonine + Orthophosphate (R05086, EC 4.2.3.1). Catalysed by threonine synthase: CAP2UW1_0514.
* Pyridoxine <=> Pyridoxal. Pyridoxine + Oxygen <=> Pyridoxal + Hydrogen peroxide (R01711, EC 1.4.3.5). Catalysed by pyridoxamine 5'-phosphate oxidase: CAP2UW1_1090.
* Pyridoxamine phosphate => Pyridoxal phosphate. Pyridoxamine phosphate + H2O + Oxygen <=> Pyridoxal phosphate + Ammonia + Hydrogen peroxide (R00277, EC 1.4.3.5). Catalysed by pyridoxamine 5'-phosphate oxidase: CAP2UW1_1090.
* Pyridoxamine <=> Pyridoxal. Pyridoxamine + H2O + Oxygen <=> Pyridoxal + Ammonia + Hydrogen peroxide (R01710, EC 1.4.3.5). Catalysed by pyridoxamine 5'-phosphate oxidase: CAP2UW1_1090.

[Compounds on the reference map, across all species]
Pyridoxal phosphate; L-Glutamine; D-Ribose 5-phosphate; D-Glyceraldehyde 3-phosphate; Succinate semialdehyde; Pyridoxal; Glycolaldehyde; D-Erythrose 4-phosphate; Pyridoxine; Pyridoxamine; Pyridoxine phosphate; Pyridoxamine phosphate; 4-Pyridoxate; 4-Pyridoxolactone; 2-(Acetamidomethylene)succinate; 3-Hydroxy-2-methylpyridine-5-carboxylate; 4-Phospho-D-erythronate; 2-(Hydroxymethyl)-4-oxobutanoate; 3-Hydroxy-2-methylpyridine-4,5-dicarboxylate; 2-(Hydroxymethyl)-3-(acetamidomethylene)succinate; 3-Hydroxy-4-hydroxymethyl-2-methylpyridine-5-carboxylate; 2-Methyl-3-hydroxy-5-formylpyridine-4-carboxylate; Isopyridoxal; 5-Pyridoxolactone; 2-Oxo-3-hydroxy-4-phosphobutanoate; O-Phospho-4-hydroxy-L-threonine; 4-Hydroxy-L-threonine; 2-Amino-3-oxo-4-phosphonooxybutyrate; 3-Amino-2-oxopropyl phosphate

[Related pathways]
* Glycolysis / Gluconeogenesis; Pentose phosphate pathway; Glyoxylate and dicarboxylate metabolism; Butanoate metabolism; Thiamine metabolism
